# Protein biosynthesis > organelle machinery > mitochondrial ribosome > large ribosomal subunit proteome > component mtRPL17

Organism: Gossypium hirsutum
Source: MapMan bin assignment (PLAZA 5.0)

Genes assigned to this bin (3):
- Gohir.D01G113350
- Gohir.A01G176800
- Gohir.D01G167600

Identifier: 17.7.1.1.16
Parent bin: Protein biosynthesis > organelle machinery > mitochondrial ribosome > large ribosomal subunit proteome
